Menaquinone biosynthesis in Rhizobacter koreensis

Class: Quinol/quinone metabolism. Proteins placed by automatic annotation (unreviewed entries).

Sub-pathway: menaquinol from 1,4-dihydroxy-2-naphthoate
Step 2 of 2: demethylmenaquinone methyltransferase (EC 2.1.1.163); 2-methoxy-6-polyprenyl-1,4-benzoquinol methylase (EC 2.1.1.201). Genes: ubiE (HQN59_08325, A0A7Y6NMG5)
  a 2-demethylmenaquinol + S-adenosyl-L-methionine = a menaquinol + S-adenosyl-L-homocysteine + H(+) [RHEA:42640]
  a 2-methoxy-6-(all-trans-polyprenyl)benzene-1,4-diol + S-adenosyl-L-methionine = a 5-methoxy-2-methyl-3-(all-trans-polyprenyl)benzene-1,4-diol + S-adenosyl-L-homocysteine + H(+) [RHEA:28286]

Not placed at a step:
Member: 1,4-dihydroxy-2-naphthoyl-CoA synthase (EC 4.1.3.36). Genes: badI (HQN59_24045, A0A7Y6NT32), badI (HQN59_17285, A0A7Y6TXY2)
  2-succinylbenzoyl-CoA + H(+) = 1,4-dihydroxy-2-naphthoyl-CoA + H2O [RHEA:26562]
